Aromatic amino acid biosynthesis in Curtobacterium flaccumfaciens pv. flaccumfaciens BRIP 70614

Genome GCF_017909455.1 (Actinomycetota); 17 of 23 orthologous groups present.

- AroG2, 3-deoxy-D-arabino-heptulosonate 7-phosphate (DAHP) synthase (COG3200; EC 2.5.1.54): JG550_RS07230 (WP_110864693.1, 461 aa)
  D-erythrose 4-phosphate + phosphoenolpyruvate + H2O = 7-phospho-2-dehydro-3-deoxy-D-arabino-heptonate + phosphate
- AroB, 3-dehydroquinate synthetase (COG0337; EC 4.2.3.4): JG550_RS10100 (WP_111092654.1, 365 aa)
  7-phospho-2-dehydro-3-deoxy-D-arabino-heptonate = 3-dehydroquinate + phosphate
- AroQ, 3-dehydroquinate dehydratase (COG0757; EC 4.2.1.10): JG550_RS12800 (WP_209131173.1, 147 aa)
  3-dehydroquinate = 3-dehydroshikimate + H2O
- AroE, Shikimate 5-dehydrogenase (COG0169; EC 1.1.1.25): JG550_RS02935 (WP_209050844.1, 288 aa), JG550_RS17175 (WP_111023369.1, 272 aa)
  shikimate + NADP(+) = 3-dehydroshikimate + NADPH + H(+)
- AroK, Shikimate kinase (COG0703; EC 2.7.1.71): JG550_RS10105 (WP_209131974.1, 210 aa)
  shikimate + ATP = 3-phosphoshikimate + ADP + H(+)
- AroA, 5-enolpyruvylshikimate-3-phosphate synthase (COG0128; EC 2.5.1.19): JG550_RS10715 (WP_209131851.1, 461 aa), JG550_RS11015 (WP_210388796.1, 1090 aa)
  3-phosphoshikimate + phosphoenolpyruvate = 5-O-(1-carboxyvinyl)-3-phosphoshikimate + phosphate
- AroC, Chorismate synthase (COG0082; EC 4.2.3.5): JG550_RS10110 (WP_110858979.1, 406 aa)
  5-O-(1-carboxyvinyl)-3-phosphoshikimate = chorismate + phosphate
- PheA, Chorismate mutase (COG1605; EC 5.4.99.5): JG550_RS02950 (WP_111024253.1, 107 aa), JG550_RS13840 (WP_244993206.1, 226 aa)
  chorismate = prephenate
- PheA2, Prephenate dehydratase (COG0077; EC 4.2.1.51): JG550_RS14080 (WP_111038293.1, 318 aa)
  prephenate + H(+) = 3-phenylpyruvate + CO2 + H2O
- TyrA, Prephenate dehydrogenase (COG0287; EC 1.3.1.12): JG550_RS05875 (WP_209130433.1, 370 aa)
  prephenate + NAD(+) = 3-(4-hydroxyphenyl)pyruvate + CO2 + NADH
- TrpE, Anthranilate/para-aminobenzoate synthases component I (COG0147): JG550_RS05490 (WP_209130374.1, 505 aa), JG550_RS09975 (WP_163343587.1, 514 aa)
- PabA, Anthranilate/para-aminobenzoate synthase component II (glutamine amidotransferase) (COG0512): JG550_RS00075 (WP_111022494.1, 214 aa)
- TrpD, Anthranilate phosphoribosyltransferase glycosyltransferase domain (COG0547; EC 2.4.2.18): JG550_RS09375 (WP_111030102.1, 351 aa)
  N-(5-phospho-beta-D-ribosyl)anthranilate + diphosphate = 5-phospho-alpha-D-ribose 1-diphosphate + anthranilate
- TrpF, Phosphoribosylanthranilate isomerase (COG0135; EC 5.3.1.24): JG550_RS02575 (WP_110864243.1, 206 aa)
  N-(5-phospho-beta-D-ribosyl)anthranilate = 1-(2-carboxyphenylamino)-1-deoxy-D-ribulose 5-phosphate
- TrpC, Indole-3-glycerol phosphate synthase (COG0134; EC 4.1.1.48): JG550_RS09960 (WP_209132243.1, 261 aa)
  1-(2-carboxyphenylamino)-1-deoxy-D-ribulose 5-phosphate + H(+) = (1S,2R)-1-C-(indol-3-yl)glycerol 3-phosphate + CO2 + H2O
- TrpA, Tryptophan synthase alpha chain (COG0159; EC 4.2.1.20): JG550_RS09950 (WP_111023054.1, 264 aa)
  (1S,2R)-1-C-(indol-3-yl)glycerol 3-phosphate + L-serine = D-glyceraldehyde 3-phosphate + L-tryptophan + H2O
- TrpB, Tryptophan synthase beta chain (COG0133; EC 4.2.1.20): JG550_RS09955 (WP_071244754.1, 404 aa)
  (1S,2R)-1-C-(indol-3-yl)glycerol 3-phosphate + L-serine = D-glyceraldehyde 3-phosphate + L-tryptophan + H2O
Not found in this genome: AroGA (COG2876), AroG1 (COG0722), AroD (COG0710), AroK2 (COG1685), AroH (COG4401), TrpB2 (COG1350)
